IMP biosynthesis via salvage pathway in Aerococcus tenax

Class: Purine metabolism. Proteins placed by automatic annotation (unreviewed entries).

Sub-pathway: IMP from hypoxanthine
Step 1 of 1: hypoxanthine phosphoribosyltransferase (EC 2.4.2.8). Genes: hpt (F6I34_07630, A0A329NPE9)
  IMP + diphosphate = hypoxanthine + 5-phospho-alpha-D-ribose 1-diphosphate [RHEA:17973]
  GMP + diphosphate = guanine + 5-phospho-alpha-D-ribose 1-diphosphate [RHEA:25424]
Step 1 of 1: hypoxanthine phosphoribosyltransferase (EC 2.4.2.8). Genes: hpt (F6I34_05070, A0A0X8FFB4)
  GMP + diphosphate = guanine + 5-phospho-alpha-D-ribose 1-diphosphate [RHEA:25424]
  IMP + diphosphate = hypoxanthine + 5-phospho-alpha-D-ribose 1-diphosphate [RHEA:17973]
